Dimethylallyl diphosphate biosynthesis in Bipolaris maydis ATCC 48331

Class: Isoprenoid biosynthesis. Proteins placed by automatic annotation (unreviewed entries).

Sub-pathway: dimethylallyl diphosphate from isopentenyl diphosphate
Step 1 of 1: isopentenyl-diphosphate Delta-isomerase (EC 5.3.3.2). Genes: COCC4DRAFT_166256 (N4XC73)
  isopentenyl diphosphate = dimethylallyl diphosphate [RHEA:23284]
